EMBL GEMs Desulfovibrio oxyclinae DSM 11498: Glutamate metabolism
Organism: Desulfovibrio oxyclinae DSM 11498
4 reactions and 4 genes.
The model file names no subsystems; reactions are grouped by the subsystem or pathway that their identifiers have in BiGG, VMH, KEGG or MetaCyc, so a group may be only a fragment of its pathway.

- ATP + L-Glutamate + Ammonium => ADP + L-Glutamine + H+ + Phosphate in the cytosol. Glutamine synthetase (EC 6.3.1.2), encoded by WP_018124391.1.
- 2-Oxoglutarate + L-Glutamine + H+ + NADPH => 2 L-Glutamate + NADP+ in the cytosol. Glutamate synthase (NADPH) (EC 1.4.1.13), encoded by WP_018125062.1 and WP_018125189.1.
- L-Glutamate + H+ => 4-Aminobutanoate + CO2 in the cytosol. Glutamate Decarboxylase (EC 4.1.1.15), no gene assigned.
- L-Glutamate + H2O + NAD+ => 2-Oxoglutarate + H+ + NADH + Ammonium in the cytosol. Glutamate dehydrogenase  NAD (EC 1.4.1.4), encoded by WP_018123439.1.

Genes: WP_018124391.1, WP_018123439.1, WP_018125062.1, WP_018125189.1